RNA processing > RNA modification > N6-threonylcarbamoylation > threonylcarbamoyl-AMP synthase (SUA5)
Zea mays, MapMan bin assignment (PLAZA 5.0)

Identifier: 16.5.2.1
Parent bin: RNA processing > RNA modification > N6-threonylcarbamoylation

Genes assigned to this bin (2):
- LOC100282574 (ischemia/reperfusion inducible protein)
- LOC100382753 (uncharacterized LOC100382753)
